One subsystem of EMBL GEMs Halomonas huangheensis BJGMM B45, a genome-scale metabolic model of Halomonas huangheensis BJGMM B45: 3 reactions and 4 genes.
The model file names no subsystems; reactions are grouped by the subsystem or pathway that their identifiers have in BiGG, VMH, KEGG or MetaCyc, so a group may be only a fragment of its pathway.

1. Dehydrogluconokinase, EC 2.7.1.13
   ATP + 2 H+ + 2-Dehydro-D-gluconate -> ADP + 6-Phospho-2-dehydro-D-gluconate  (cytosol)
   Genes: WP_021819069.1

2. Phosphogluconate 2 dehydrogenase, EC 1.1.1.43
   Nicotinamide adenine dinucleotide phosphate - reduced + 6-Phospho-2-dehydro-D-gluconate <-> 6-Phospho-D-gluconate + 2 H+ + Nicotinamide adenine dinucleotide phosphate  (cytosol)
   Genes: WP_021819070.1

3. GADktpp, EC 1.1.99.3
   Flavin adenine dinucleotide oxidized [cytosol] + D-Gluconate [periplasm] <-> Flavin adenine dinucleotide reduced [cytosol] + 2-Dehydro-D-gluconate [periplasm]
   Genes: WP_021817839.1 and WP_021817840.1

Subsystem: Glycolysis